Fatty acid biosynthesis in Sphingomonas alpina

Class: Lipid metabolism. Proteins placed by automatic annotation (unreviewed entries).

Member: enoyl-[acyl-carrier-protein] reductase (NADH) (EC 1.3.1.9). Genes: fabI (H3Z74_23105, A0A7H0LRA0)
  a 2,3-saturated acyl-[ACP] + NAD(+) = a (2E)-enoyl-[ACP] + NADH + H(+) [RHEA:10240]
Member: beta-ketoacyl-[acyl-carrier-protein] synthase III (EC 2.3.1.180). Genes: fabH (H3Z74_21360, A0A7H0LHN8)
  malonyl-[ACP] + acetyl-CoA + H(+) = 3-oxobutanoyl-[ACP] + CO2 + CoA [RHEA:12080]
Member: 3-oxoacyl-[acyl-carrier-protein] reductase (EC 1.1.1.100). Genes: fabG (H3Z74_08525, A0A7H0LNC6)
  a (3R)-hydroxyacyl-[ACP] + NADP(+) = a 3-oxoacyl-[ACP] + NADPH + H(+) [RHEA:17397]
Member: beta-ketoacyl-[acyl-carrier-protein] synthase I (EC 2.3.1.41); beta-ketoacyl-[acyl-carrier-protein] synthase II (EC 2.3.1.179). Genes: fabF (H3Z74_08535, A0A7H0LNC8)
  a fatty acyl-[ACP] + malonyl-[ACP] + H(+) = a 3-oxoacyl-[ACP] + holo-[ACP] + CO2 [RHEA:22836]
  (9Z)-hexadecenoyl-[ACP] + malonyl-[ACP] + H(+) = 3-oxo-(11Z)-octadecenoyl-[ACP] + holo-[ACP] + CO2 [RHEA:55040]
Other members. Genes: accB (H3Z74_03470, A0A7H0LKW0), acpP (H3Z74_08530, A0A7H0LNC7)
